Organism: Zea mays
Source: MapMan bin assignment (PLAZA 5.0)

Component (2):
- LOC100282857 (uncharacterized LOC100282857)
- LOC100381340 (uncharacterized LOC100381340)

Component (2):
LOC103634879 LOC100192946

MapMan bin: Protein biosynthesis > ribosome biogenesis > large ribosomal subunit (LSU) > LSU processome > pre-60S ribosomal subunit nuclear assembly > ARPF2-ARRS1 assembly complex
Identifier: 17.1.2.2.1.11
Parent bin: Protein biosynthesis > ribosome biogenesis > large ribosomal subunit (LSU) > LSU processome > pre-60S ribosomal subunit nuclear assembly
Child terms with annotated genes: Protein biosynthesis > ribosome biogenesis > large ribosomal subunit (LSU) > LSU processome > pre-60S ribosomal subunit nuclear assembly > ARPF2-ARRS1 assembly complex > component ARPF2 (2); Protein biosynthesis > ribosome biogenesis > large ribosomal subunit (LSU) > LSU processome > pre-60S ribosomal subunit nuclear assembly > ARPF2-ARRS1 assembly complex > component ARRS1 (2)
